Organism: Pseudomonas taiwanensis. Proteins placed by automatic annotation (unreviewed entries).

Member: anhydro-N-acetylmuramic acid kinase (EC 2.7.1.170). Genes: anmK (ICN73_04345, A0A7L9GIH7)
  1,6-anhydro-N-acetyl-beta-muramate + ATP + H2O = N-acetyl-D-muramate 6-phosphate + ADP + H(+) [RHEA:24952]
Member: UDP-N-acetylmuramate L-alanyl-gamma-D-glutamyl-meso-2,6-diaminoheptanedioate ligase (EC 6.3.2.45). Genes: mpl (ICN73_03725, A0A7L9GHY1)
  UDP-N-acetyl-alpha-D-muramate + L-alanyl-gamma-D-glutamyl-meso-2,6-diaminopimelate + ATP = UDP-N-acetyl-alpha-D-muramoyl-L-alanyl-gamma-D-glutamyl-meso-2,6-diaminopimelate + ADP + phosphate + H(+) [RHEA:29563]
Other members. Genes: nagZ (ICN73_14910, A0A7L9GMT8)

Pathway: peptidoglycan recycling (cell wall biogenesis) in Pseudomonas taiwanensis.
